# Multi-process regulation > G-protein-dependent signalling > heterotrimeric G-protein complex > canonical component alpha (GPA)

Organism: Saccharum spontaneum
Source: MapMan bin assignment (PLAZA 5.0)

Genes assigned to this bin (3):
- Sspon.01G0004330-1A
- Sspon.01G0004330-1P
- Sspon.01G0004330-2C

Identifier: 27.9.2.1
Parent bin: Multi-process regulation > G-protein-dependent signalling > heterotrimeric G-protein complex
